Clusters of the STRING functional association network
Organism: Meyerozyma guilliermondii ATCC 6260

Mixed, incl. Peptidase M28, and GRIP domain: PGUG_00103, PGUG_00104, PGUG_00274, PGUG_00313, PGUG_00857, PGUG_00953, PGUG_00990, PGUG_01339, PGUG_01372, PGUG_01389, PGUG_01580, PGUG_02199, PGUG_02447, PGUG_03593, PGUG_04847, PGUG_04848, PGUG_04907, PGUG_05503
Mixed, incl. Peptidase M28, and Serine aminopeptidase, S33: PGUG_00103, PGUG_00104, PGUG_00274, PGUG_01389, PGUG_02199, PGUG_02447, PGUG_04847
Mixed, incl. Transferrin receptor-like dimerisation domain, and XPC complex: PGUG_00313, PGUG_00857, PGUG_00953, PGUG_01339, PGUG_01372, PGUG_04907
Mixed, incl. CTLH/CRA C-terminal to LisH motif domain, and B30.2/SPRY domain superfamily: PGUG_00137, PGUG_00940, PGUG_01887, PGUG_01993, PGUG_02220, PGUG_02388, PGUG_03052, PGUG_04237, PGUG_04773, PGUG_04800, PGUG_04852, PGUG_04896, PGUG_05087, PGUG_05394
Mixed, incl. Zinc finger, RING-CH-type, and Transcription factor catabolic process: PGUG_00244, PGUG_01594, PGUG_02476, PGUG_04711, PGUG_05477
CTLH/CRA C-terminal to LisH motif domain, and GID complex: PGUG_01993, PGUG_02220, PGUG_03052, PGUG_04237, PGUG_04773, PGUG_04800
Mixed, incl. Mitophagy, and FAS1 domain: PGUG_00137, PGUG_00940, PGUG_01887, PGUG_04896, PGUG_05394
Mixed, incl. Rescue of stalled ribosome, and Zinc finger, UBR-type: PGUG_00186, PGUG_00231, PGUG_00347, PGUG_00418, PGUG_00623, PGUG_01244, PGUG_01391, PGUG_01442, PGUG_01447, PGUG_01546, PGUG_02087, PGUG_02347, PGUG_02392, PGUG_02393, PGUG_02394, PGUG_02706, PGUG_02791, PGUG_03056, PGUG_03059, PGUG_03926, PGUG_04150, PGUG_04194, CLU1, PGUG_04565, PGUG_04720, PGUG_04780, PGUG_04806, PGUG_05471, PGUG_05828
Mixed, incl. Rescue of stalled ribosome, and TRP channels: PGUG_00231, PGUG_00418, PGUG_01244, PGUG_01391, PGUG_01442, PGUG_01447, PGUG_02347, PGUG_02706, PGUG_02791, PGUG_03059, PGUG_03926, PGUG_04150, PGUG_04194, CLU1, PGUG_04565, PGUG_04720, PGUG_05471, PGUG_05828
Mixed, incl. Rescue of stalled ribosome, and TRP channels: PGUG_00418, PGUG_01244, PGUG_01391, PGUG_01442, PGUG_02347, PGUG_02706, PGUG_03059, PGUG_03926, PGUG_04150, PGUG_04194, PGUG_04565, PGUG_05471
Mixed, incl. TRP channels, and ISG15 antiviral mechanism: PGUG_02347, PGUG_03059, PGUG_03926, PGUG_04150, PGUG_04565, PGUG_05471
Rescue of stalled ribosome, and Cdc48p-Npl4p-Vms1p AAA ATPase complex: PGUG_00418, PGUG_01244, PGUG_01391, PGUG_01442, PGUG_02706, PGUG_04194
Mixed, incl. Lupus La protein, and Growth factor activity: PGUG_00231, PGUG_01447, PGUG_02791, CLU1, PGUG_05828
Mixed, incl. Zinc finger, UBR-type, and Aminoacyltransferase activity: PGUG_00186, PGUG_00347, PGUG_00623, PGUG_01546, PGUG_02087, PGUG_02392, PGUG_02393, PGUG_02394, PGUG_03056, PGUG_04780, PGUG_04806
E3 ubiquitin-protein ligase UBR1-like, and Aminoacyltransferase activity: PGUG_01546, PGUG_02087, PGUG_02392, PGUG_02393, PGUG_02394, PGUG_04780
Mixed, incl. Amino acid permease/ SLC12A domain, and Oligopeptide transmembrane transporter activity: PGUG_00190, PGUG_00297, PGUG_00396, DQD1, PGUG_00466, PGUG_00471, PGUG_00546, PGUG_00674, PGUG_00706, PGUG_00745, PGUG_00848, PGUG_00930, PGUG_01034, PGUG_01082, PGUG_00025, PGUG_00026, PGUG_01220, PGUG_01231, BYE1, PGUG_01356, PGUG_01444, PGUG_01459, PGUG_01536, PGUG_01632, PGUG_01943, PGUG_02154, PGUG_02195, PGUG_02216, PGUG_02264, PGUG_02549, PGUG_02632, TVP38, PGUG_02716, PGUG_02857, PGUG_02946, PGUG_03219, PGUG_03401, PGUG_03595, PGUG_03600, PGUG_03670, PGUG_03671, PGUG_03873, PGUG_03918, PGUG_04135, PGUG_04290, PGUG_04291, PGUG_04373, PGUG_04413, PGUG_04500, PGUG_04684, PGUG_04857, PGUG_04867, PGUG_05164, PGUG_05281, PGUG_05413, PGUG_05811, PGUG_05830
Mixed, incl. Amino acid permease/ SLC12A domain, and Amino acid/polyamine transporter I: PGUG_00190, DQD1, PGUG_00471, PGUG_00546, PGUG_00674, PGUG_00706, PGUG_00848, PGUG_00930, PGUG_01034, PGUG_01082, PGUG_00025, PGUG_00026, PGUG_01231, PGUG_01356, PGUG_01536, PGUG_01943, PGUG_02195, PGUG_02216, PGUG_02264, PGUG_02549, PGUG_02632, TVP38, PGUG_02716, PGUG_02857, PGUG_02946, PGUG_03219, PGUG_03401, PGUG_03595, PGUG_03670, PGUG_03671, PGUG_03918, PGUG_04135, PGUG_04290, PGUG_04291, PGUG_04373, PGUG_04413, PGUG_04500, PGUG_04684, PGUG_04857, PGUG_05164, PGUG_05413, PGUG_05811, PGUG_05830
Amino acid permease/ SLC12A domain, and Ammonium transporter: PGUG_00471, PGUG_00674, PGUG_00706, PGUG_00848, PGUG_01034, PGUG_01082, PGUG_01536, PGUG_01943, PGUG_02195, PGUG_02549, PGUG_02857, PGUG_02946, PGUG_03219, PGUG_03401, PGUG_03595, PGUG_03918, PGUG_04135, PGUG_04290, PGUG_04291, PGUG_04373, PGUG_04500, PGUG_04684, PGUG_04857, PGUG_05164
Amino acid permease/ SLC12A domain, and Amino acid import: PGUG_00706, PGUG_00848, PGUG_01034, PGUG_01082, PGUG_01943, PGUG_02195, PGUG_02549, PGUG_02946, PGUG_03219, PGUG_03595, PGUG_03918, PGUG_04135, PGUG_04290, PGUG_04291, PGUG_04373, PGUG_04500, PGUG_04684, PGUG_04857, PGUG_05164
Amino acid permease/ SLC12A domain: PGUG_00848, PGUG_01082, PGUG_02195, PGUG_02946, PGUG_03918, PGUG_04135, PGUG_04290, PGUG_04291, PGUG_04500, PGUG_04684, PGUG_05164
Amino acid permease/ SLC12A domain: PGUG_01082, PGUG_02195, PGUG_02946, PGUG_04135, PGUG_04684, PGUG_05164
Mixed, incl. KEAP1-NFE2L2 pathway, and Ubiquitin recycling: PGUG_00123, NPL4, PGUG_01170, PGUG_01765, PGUG_01766, PGUG_01811, PGUG_02102, PGUG_02380, PGUG_02997, PGUG_03112, PGUG_04428, PGUG_05639
Response to amino acid, and Amino acid import: PGUG_00706, PGUG_01034, PGUG_01943, PGUG_03219, PGUG_04373
Ammonium transporter, and Amino acid permease, fungi: PGUG_00471, PGUG_00674, PGUG_01536, PGUG_02857, PGUG_03401
Amino acid/polyamine transporter I, and DAHP synthase, class 1: PGUG_00190, DQD1, PGUG_00546, PGUG_00930, PGUG_00025, PGUG_00026, PGUG_01356, PGUG_02216, PGUG_02264, TVP38, PGUG_02716, PGUG_03670, PGUG_03671, PGUG_04413, PGUG_05830
Mixed, incl. Doa10p ubiquitin ligase complex, and UBA-like domain: NPL4, PGUG_01170, PGUG_02102, PGUG_02380, PGUG_02997, PGUG_03112, PGUG_04428
DAHP synthase, class 1, and 3-dehydroquinate dehydratase activity: PGUG_00190, DQD1, PGUG_00546, PGUG_02716, PGUG_03670, PGUG_03671
Amino acid permease, and NAD kinase: PGUG_00930, PGUG_00025, PGUG_00026, PGUG_02264, TVP38
Oligopeptide transmembrane transporter activity, and Peptidyl-threonine modification: PGUG_00297, PGUG_00396, PGUG_00466, PGUG_00745, PGUG_01220, BYE1, PGUG_01444, PGUG_01459, PGUG_01632, PGUG_02154, PGUG_03600, PGUG_03873, PGUG_04867, PGUG_05281
POT family: PGUG_00297, PGUG_01220, PGUG_01444, PGUG_03873, PGUG_05281
Peptidyl-threonine modification, and Transcription factor S-II (TFIIS), central domain: BYE1, PGUG_01459, PGUG_02154, PGUG_03600, PGUG_04867
Mixed, incl. Macro domain, and System development: PGUG_02020, PGUG_02093, PGUG_03881, PGUG_04193, PGUG_05543, POA1
Mixed, incl. Nuclear MIS12/MIND complex, and Mitochondrial pyruvate carrier: PGUG_00100, PGUG_00688, PGUG_00812, PGUG_01878, PGUG_02208, PGUG_02940, PGUG_03021, PGUG_03194, PGUG_03475, PGUG_04653, PGUG_05283, PGUG_05298, PGUG_05379
Mitochondrial pyruvate carrier, and Plasma membrane: PGUG_00100, PGUG_03021, PGUG_03194, PGUG_03475, PGUG_04653
Mixed, incl. BAR domain, and Response to ethanol: PGUG_00688, PGUG_02208, PGUG_02940, PGUG_05283, PGUG_05379
Transition metal ion transport, and Attenuation phase: PGUG_00443, PGUG_00447, PGUG_00474, PGUG_00743, PGUG_00759, PGUG_00760, PGUG_00849, PGUG_00935, PGUG_01328, RGI1, PGUG_01579, PGUG_01604, PGUG_01814, PGUG_02479, PGUG_02615, PGUG_02657, PGUG_02677, PGUG_02698, PGUG_02941, PGUG_03027, PGUG_03360, PGUG_03365, PGUG_03687, PGUG_03740, PGUG_03769, PGUG_04061, PGUG_04125, PGUG_04240, PGUG_04248, PGUG_04308, PGUG_04341, PGUG_04342, PGUG_04355, PGUG_04364, PGUG_04397, PGUG_04404, PGUG_04592, PGUG_04829, PGUG_04877, PGUG_04941, PGUG_04984, PGUG_05090, PGUG_05098, PGUG_05184, PGUG_05275, PGUG_05277, PGUG_05307, PGUG_05338, PGUG_05343, PGUG_05554, PGUG_05595, PGUG_05842, PGUG_05843
Transition metal ion transport, and P-type ATPase, subfamily V: PGUG_00443, PGUG_00447, PGUG_00474, PGUG_00743, PGUG_00759, PGUG_00760, PGUG_00849, PGUG_00935, RGI1, PGUG_01604, PGUG_01814, PGUG_02479, PGUG_02615, PGUG_02677, PGUG_02698, PGUG_02941, PGUG_03360, PGUG_03365, PGUG_03740, PGUG_03769, PGUG_04125, PGUG_04240, PGUG_04248, PGUG_04341, PGUG_04342, PGUG_04355, PGUG_04404, PGUG_04592, PGUG_04829, PGUG_04941, PGUG_04984, PGUG_05090, PGUG_05184, PGUG_05275, PGUG_05277, PGUG_05307, PGUG_05338, PGUG_05343, PGUG_05554, PGUG_05595, PGUG_05842, PGUG_05843
Transition metal ion transport, and P-type ATPase, subfamily V: PGUG_00443, PGUG_00447, PGUG_00474, PGUG_00759, PGUG_00849, PGUG_01604, PGUG_01814, PGUG_02479, PGUG_02677, PGUG_02698, PGUG_02941, PGUG_03360, PGUG_03365, PGUG_03740, PGUG_04125, PGUG_04240, PGUG_04404, PGUG_04592, PGUG_04829, PGUG_04984, PGUG_05090, PGUG_05184, PGUG_05307, PGUG_05338, PGUG_05343, PGUG_05595, PGUG_05842, PGUG_05843
Transition metal ion transport, and Superoxide dismutase (Cu/Zn) / superoxide dismutase copper chaperone: PGUG_00443, PGUG_00474, PGUG_00759, PGUG_00849, PGUG_01604, PGUG_01814, PGUG_02677, PGUG_02698, PGUG_02941, PGUG_03360, PGUG_03365, PGUG_03740, PGUG_04404, PGUG_04592, PGUG_04829, PGUG_04984, PGUG_05184, PGUG_05307, PGUG_05338, PGUG_05343, PGUG_05595, PGUG_05842, PGUG_05843
Iron ion transmembrane transport, and Cupredoxin: PGUG_00443, PGUG_00759, PGUG_01814, PGUG_02698, PGUG_02941, PGUG_03360, PGUG_03365, PGUG_03740, PGUG_04984, PGUG_05184, PGUG_05307, PGUG_05338, PGUG_05343
